EMBL GEMs Gillisia marina CBA3202: Sterol Biosynthesis
Organism: Gillisia marina CBA3202
3 reactions.
The model file names no subsystems; reactions are grouped by the subsystem or pathway that their identifiers have in BiGG, VMH, KEGG or MetaCyc, so a group may be only a fragment of its pathway.

- ATP + R Mevalonate → ADP + H+ + R 5 Phosphomevalonate in the cytosol. Mevalonate kinase  atp (EC 2.7.1.36), no gene assigned.
- ATP + R 5 Phosphomevalonate → ADP + R 5 Diphosphomevalonate in the cytosol. Phosphomevalonate kinase (EC 2.7.4.2), no gene assigned.
- ATP + R 5 Diphosphomevalonate → ADP + CO2 + Isopentenyl diphosphate + Phosphate in the cytosol. Diphosphomevalonate decarboxylase (EC 4.1.1.33), no gene assigned.